PpGpp biosynthesis in Corynebacterium tuberculostearicum

Class: Purine metabolism. Proteins placed by automatic annotation (unreviewed entries).

Sub-pathway: ppGpp from GTP
Step 1 of 2: GTP diphosphokinase (EC 2.7.6.5). Genes: JDP02_05205 (A0A8I1HRN9)
  GTP + ATP = guanosine 3'-diphosphate 5'-triphosphate + AMP [RHEA:22088]
